Phytohormone action > signalling peptides > NCRP (non-cysteine-rich-peptide) category > CLE-TDIF-peptide activity > TDIF-peptide receptor (PXY)
Dioscorea dumetorum, MapMan bin assignment (PLAZA 5.0)

Identifier: 11.10.1.9.2
Parent bin: Phytohormone action > signalling peptides > NCRP (non-cysteine-rich-peptide) category > CLE-TDIF-peptide activity

Genes assigned to this bin (2):
- DDU002G0627
- DDU744G0013
